Isopentenyl diphosphate biosynthesis via DXP pathway in Brevibacterium rongguiense

Class: Isoprenoid biosynthesis. Proteins placed by automatic annotation (unreviewed entries).

Sub-pathway: isopentenyl diphosphate from 1-deoxy-D-xylulose 5-phosphate
Step 1 of 6: 1-deoxy-D-xylulose-5-phosphate reductoisomerase (EC 1.1.1.267). Genes: dxr (GSY69_10350, A0A6N9H8L6)
  2-C-methyl-D-erythritol 4-phosphate + NADP(+) = 1-deoxy-D-xylulose 5-phosphate + NADPH + H(+) [RHEA:13717]
Step 2 of 6: 2-C-methyl-D-erythritol 4-phosphate cytidylyltransferase (EC 2.7.7.60). Genes: ispD (GSY69_11080, A0A6N9H8Z5)
  2-C-methyl-D-erythritol 4-phosphate + CTP + H(+) = 4-CDP-2-C-methyl-D-erythritol + diphosphate [RHEA:13429]
Step 3 of 6: 4-(cytidine 5'-diphospho)-2-C-methyl-D-erythritol kinase (EC 2.7.1.148). Genes: ispE (GSY69_01540, A0A6N9H505)
  4-CDP-2-C-methyl-D-erythritol + ATP = 4-CDP-2-C-methyl-D-erythritol 2-phosphate + ADP + H(+) [RHEA:18437]
Step 4 of 6: 2-C-methyl-D-erythritol 2,4-cyclodiphosphate synthase (EC 4.6.1.12). Genes: ispF (GSY69_11075, A0A6N9HAC1)
  4-CDP-2-C-methyl-D-erythritol 2-phosphate = 2-C-methyl-D-erythritol 2,4-cyclic diphosphate + CMP [RHEA:23864]
Step 5 of 6: (E)-4-hydroxy-3-methylbut-2-enyl-diphosphate synthase (flavodoxin) (EC 1.17.7.3). Genes: ispG (GSY69_10360, A0A6N9H8R7)
  (2E)-4-hydroxy-3-methylbut-2-enyl diphosphate + oxidized [flavodoxin] + H2O + 2 H(+) = 2-C-methyl-D-erythritol 2,4-cyclic diphosphate + reduced [flavodoxin] [RHEA:43604]
Step 6 of 6: 4-hydroxy-3-methylbut-2-enyl diphosphate reductase (EC 1.17.7.4). Genes: ispH (GSY69_06650, A0A6N9H6C2)
  isopentenyl diphosphate + 2 oxidized [2Fe-2S]-[ferredoxin] + H2O = (2E)-4-hydroxy-3-methylbut-2-enyl diphosphate + 2 reduced [2Fe-2S]-[ferredoxin] + 2 H(+) [RHEA:24488]
  dimethylallyl diphosphate + 2 oxidized [2Fe-2S]-[ferredoxin] + H2O = (2E)-4-hydroxy-3-methylbut-2-enyl diphosphate + 2 reduced [2Fe-2S]-[ferredoxin] + 2 H(+) [RHEA:24825]
